Organism: Avena sativa

Inferred computationally, by protein orthology, from the curated rice pathway; names of forms and residue numbers follow that pathway's proteins.

Steps (the source gives no order):

Step 1: Formation of L-Asn catalyzed by asparagine synthase
L-Gln + L-Asp + ATP + H2O → PPi + L-Glu + L-Asn + AMP
Compartment: cytosol
Catalyst: Homologues of asparagine synthetase, asparagine synthase (glutamine-hydrolyzing) activity (EC 6.3.5.4)
Where:
  L-Gln = L-glutamine zwitterion
  L-Asp = L-aspartate(1-)
  L-Glu = L-glutamate(1-)
  L-Asn = L-asparagine zwitterion
  Homologues of asparagine synthetase = any of AVESA.00001b.r3.5Dg0001225, AVESA.00001b.r3.5Cg0001005, AVESA.00001b.r3.5Ag0001592
Follows, from another pathway: Aspartate aminotransferase

Step 2: Aspartate--ammonia ligase
L-Asp + NH3 + ATP → PPi + L-Asn + AMP
Compartment: cytosol
Catalyst: Homologues of asparagine synthetase, aspartate-ammonia ligase activity (EC 6.3.1.1)

Members (3): AVESA.00001b.r3.5Ag0001592, AVESA.00001b.r3.5Cg0001005, AVESA.00001b.r3.5Dg0001225

Pathway: Asparagine biosynthesis III
Plant Reactome R-ASA-1119354; GO: L-asparagine biosynthetic process (GO:0070981)

Parent pathway: Amino acid biosynthesis